Organism: Alkalidesulfovibrio alkalitolerans DSM 16529. Proteins placed by automatic annotation (unreviewed entries).

Sub-pathway: L-methionine from S-methyl-5-thio-alpha-D-ribose 1-phosphate
Step 1 of 6: S-methyl-5-thioribose-1-phosphate isomerase (EC 5.3.1.23). Genes: mtnA (dsat_2310, S7TCJ9)
  5-(methylsulfanyl)-alpha-D-ribose 1-phosphate = 5-(methylsulfanyl)-D-ribulose 1-phosphate [RHEA:19989]

Pathway: L-methionine biosynthesis via salvage pathway (amino-acid biosynthesis) in Alkalidesulfovibrio alkalitolerans DSM 16529.
